XMP biosynthesis via de novo pathway in Thamnocephalis sphaerospora

Class: Purine metabolism. Proteins placed by automatic annotation (unreviewed entries).

Sub-pathway: XMP from IMP
Step 1 of 1: IMP dehydrogenase (EC 1.1.1.205). Genes: THASP1DRAFT_30742 (A0A4P9XNN6)
  IMP + NAD(+) + H2O = XMP + NADH + H(+) [RHEA:11708]
